A KEGG organism pathway
Organism: Gordonia sihwensis (Prokaryotes > Bacteria > Actinomycetota > Gordonia)
The steps and any description are KEGG's general ones. This genome's genes are matched to them by orthology.

Reaction sequence 1
Step 1: D-Glucose 1-phosphate => dTDP-glucose. dTTP + D-Glucose 1-phosphate <=> Diphosphate + dTDP-glucose (R02328, EC 2.7.7.24). Catalysed by glucose-1-phosphate thymidylyltransferase: rfbA (P5P27_17265).
Step 2: dTDP-glucose => dTDP-4-oxo-6-deoxy-D-glucose. dTDP-glucose <=> dTDP-4-oxo-6-deoxy-D-glucose + H2O (R06513, EC 4.2.1.46). Catalysed by dTDP-glucose 4,6-dehydratase: rfbB (P5P27_17270).
Step 3: dTDP-4-oxo-6-deoxy-D-glucose <=> dTDP-4-dehydro-beta-L-rhamnose (R06514, EC 5.1.3.13). Catalysed by dTDP-4-dehydrorhamnose 3,5-epimerase: P5P27_17260.
Step 4: dTDP-4-dehydro-beta-L-rhamnose => dTDP-L-rhamnose. dTDP-L-rhamnose + NADP+ <=> dTDP-4-dehydro-beta-L-rhamnose + NADPH + H+ (R02777, EC 1.1.1.133). Catalysed by dTDP-4-dehydrorhamnose reductase: rfbD (P5P27_05605).

Further reactions
  D-Glucose 1-phosphate <=> D-Glucose 6-phosphate (R08639, EC 5.4.2.2). Catalysed by phosphoglucomutase: pgm (P5P27_14280).
  D-Glucose 6-phosphate <=> 1D-myo-Inositol 3-phosphate (R07324, EC 5.5.1.4). Catalysed by myo-inositol-1-phosphate synthase: P5P27_18850.
  1D-myo-Inositol 3-phosphate => myo-Inositol. 1D-myo-Inositol 3-phosphate + H2O <=> myo-Inositol + Orthophosphate (R01187, EC 3.1.3.25). Catalysed by myo-inositol-1(or 4)-monophosphatase: P5P27_08330, P5P27_11010.
  D-Glucose => D-Glucose 6-phosphate. ATP + D-Glucose <=> ADP + D-Glucose 6-phosphate (R00299, EC 2.7.1.2). Catalysed by glucokinase: P5P27_11390.

Name of this pathway: Streptomycin biosynthesis - Gordonia sihwensis
KEGG pathway gsi00521
Class: Metabolism > Biosynthesis of other secondary metabolites

Modules complete in this genome
  dTDP-L-Rha biosynthesis, Glc-1P => dTDP-L-Rha (M00793)
